UMP biosynthesis via salvage pathway in Cyprinus carpio carpio

Class: Pyrimidine metabolism. Proteins placed by automatic annotation (unreviewed entries).

Sub-pathway: UMP from uridine
Step 1 of 1: uridine/cytidine kinase (EC 2.7.1.48). Genes: ENSCCRG00000005099.2 (A0A8C0XVJ5), ENSCCRG00000000325.2 (A0A8C0XVK6), ENSCCRG00000068294.1 (A0A8C0XY00)
  uridine + ATP = UMP + ADP + H(+) [RHEA:16825]
  cytidine + ATP = CMP + ADP + H(+) [RHEA:24674]
Step 1 of 1: uridine/cytidine kinase (EC 2.7.1.48). Genes: ENSCCRG00000000325.2 (A0A8C0XU19), ENSCCRG00000005099.2 (A0A8C0XXY1), ENSCCRG00000044796.2 (A0A8C1EVV5)
  cytidine + ATP = CMP + ADP + H(+) [RHEA:24674]
  uridine + ATP = UMP + ADP + H(+) [RHEA:16825]

Sub-pathway: uracil from uridine (phosphorylase route)
Step 1 of 1: uridine phosphorylase (EC 2.4.2.3); pyrimidine-nucleoside phosphorylase (EC 2.4.2.2). Genes: ENSCCRG00000019658.2 (A0A8C1BS50), ENSCCRG00000043865.2 (A0A8C1ERN7), ENSCCRG00000052183.2 (A0A8C1FT16)
  uridine + phosphate = alpha-D-ribose 1-phosphate + uracil [RHEA:24388]
